Organism: Aotus nancymaae. Proteins placed by automatic annotation (unreviewed entries).

Member: trimethyllysine dioxygenase (EC 1.14.11.8). Genes: ENSANAG00000026227.1 (A0A2K5D6Y6)
  N(6),N(6),N(6)-trimethyl-L-lysine + 2-oxoglutarate + O2 = (3S)-3-hydroxy-N(6),N(6),N(6)-trimethyl-L-lysine + succinate + CO2 [RHEA:14181]
Member: gamma-butyrobetaine dioxygenase (EC 1.14.11.1). Genes: ENSANAG00000030801.1 (A0A2K5DZ32)
  4-(trimethylamino)butanoate + 2-oxoglutarate + O2 = carnitine + succinate + CO2 [RHEA:24028]

Pathway: carnitine biosynthesis (amine and polyamine biosynthesis) in Aotus nancymaae.
